# Integrin signaling - Zootoca vivipara (common lizard)
KEGG pathway zvi04518
Organism: Zootoca vivipara (common lizard) (Eukaryotes > Animals > Reptiles > Squamata)
Derived from the reference map by orthology, which does not show that the pathway is active here.

Interactions and regulation (reference wiring, genes placed by orthology)
Key: -> activation, -| inhibition, => induced expression, =| repressed expression, --- binding, -+- dissociation, ..> indirect effect, -/- lost interaction, ... state change.
LAMC3 group (LAMC3, LAMB4, LAMA2, LAMA1, LAMA5, LAMA3, LAMA4, LAMB1, LAMB2, LAMB3, LAMC1, LAMC2, LOC118080882) -> the complex of ITGB1 + ITGA3
VCAM1 -> the complex of ITGA9 + ITGB1
FN1 -> the complex of ITGB1 + ITGA5
FN1 -> the complex of ITGAV + ITGB1
COL1A2 group (COL1A2, COL1A1, COL2A1, COL4A6, COL4A5, COL4A2, COL4A1, COL4A3, COL4A4, COL6A6, COL6A3, COL6A1, COL6A2, COL9A1, COL9A2, COL9A3, LOC118091883, LOC118091929) -> the complex of ITGB1 + ITGA1
LAMC3 group -> the complex of ITGB1 + ITGA1
COL1A2 group -> the complex of ITGA2 + ITGB1
LAMC3 group -> the complex of ITGA2 + ITGB1
CHAD -> the complex of ITGA2 + ITGB1
RELN -> the complex of ITGB1 + ITGA3
THBS3 group (THBS3, THBS4, THBS2, COMP, THBS1) -> the complex of ITGB1 + ITGA3
LAMC3 group -> the complex of ITGB1 + ITGA6
SPP1 -> the complex of ITGA9 + ITGB1
TNXB group (TNXB, TNC, TNN, TNR) -> the complex of ITGA9 + ITGB1
VCAM1 -> the complex of ITGB1 + ITGA4
MADCAM1 -> the complex of ITGB1 + ITGA4
118086674 [CDH1]/118086675 [CDH1]/118086676 [CDH1] -> the complex of ITGAE + ITGB7
C3/LOC118097624 -> ITGB2
FGA/FGB/FGG -> ITGB2
FN1 -> the complex of ITGA8 + ITGB1
VTN -> the complex of ITGA8 + ITGB1
TNXB group -> the complex of ITGA8 + ITGB1
FBN1 -> the complex of ITGB1 + ITGA5
DSPP -> the complex of ITGB1 + ITGA5
SPP1 -> the complex of ITGB1 + ITGA5
THBS3 group -> the complex of ITGB1 + ITGA5
SPP1 -> the complex of ITGAV + ITGB1
VTN -> the complex of ITGAV + ITGB1
VTN -> the complex of ITGAV + ITGB3
FN1 -> the complex of ITGAV + ITGB3
VWF -> the complex of ITGAV + ITGB3
SPP1 -> the complex of ITGAV + ITGB3
COL1A2 group -> the complex of ITGA10 + ITGB1
COL1A2 group -> the complex of ITGA11 + ITGB1
LAMC3 group -> the complex of ITGB1 + ITGA7
LAMC3 group -> the complex of ITGA6 + ITGB4
FN1 -> the complex of ITGA4 + ITGB7
FN1 -> the complex of ITGB1 + ITGA4
SPP1 -> the complex of ITGB1 + ITGA4
THBS3 group -> the complex of ITGB1 + ITGA4
MADCAM1 -> the complex of ITGA4 + ITGB7
VCAM1 -> the complex of ITGA4 + ITGB7
C3/LOC118097624 -> ITGB2
FGA/FGB/FGG -> ITGB2
VCAM1 -> ITGB2
FGA/FGB/FGG -> ITGB2
the complex of NPNT + FREM1/LOC118088169 + FRAS1 -> the complex of ITGA8 + ITGB1
FN1 -> the complex of ITGA2B + ITGB3
VWF -> the complex of ITGA2B + ITGB3
THBS3 group -> the complex of ITGA2B + ITGB3
FGA/FGB/FGG -> the complex of ITGA2B + ITGB3
THBS3 group -> the complex of ITGAV + ITGB3
VTN -> the complex of ITGAV + ITGB5
IBSP -> the complex of ITGAV + ITGB5
SPP1 -> the complex of ITGAV + ITGB5
LOC118084548 -> the complex of ITGAV + ITGB3
FGA/FGB/FGG -> the complex of ITGAV + ITGB3
TGFB1 -> the complex of ITGAV + ITGB5
SPP1 -> the complex of ITGA4 + ITGB7
FN1 -> ITGB2
VTN -> the complex of ITGA2B + ITGB3
FN1 -> the complex of ITGB6 + ITGAV
TNXB group -> the complex of ITGB6 + ITGAV
FN1 -> the complex of ITGB8 + ITGAV
DSPP -> the complex of ITGB6 + ITGAV
TGFB1 -> the complex of ITGB6 + ITGAV
TGFB1 -> the complex of ITGB8 + ITGAV
CHAD group (LAMC3, CHAD, COL1A2, COL1A1, COL2A1, COL4A6, COL4A5, COL4A2, COL4A1, COL4A3, COL4A4, COL6A6, COL6A3, COL6A1, COL6A2, COL9A1, COL9A2, COL9A3, THBS3, THBS4, THBS2, COMP, FREM1, DSPP, FBN1, FGA, FGB, FGG, LAMB4, FN1, NPNT, LAMA2, LAMA1, TNXB, TNC, TNN, TNR, IBSP, LAMA5, LAMA3, LAMA4, LAMB1, LAMB2, LAMB3, LAMC1, LAMC2, RELN, SPP1, TGFB1, THBS1, C3, VCAM1, VTN, VWF, FRAS1, MADCAM1, LOC118091883, LOC118091929, LOC118088169, LOC118084548, LOC118080882, LOC118097624, 118086674 [CDH1], 118086675 [CDH1], 118086676 [CDH1]) -> the complex of ITGB1 group (ITGB1, ITGB2, ITGB3, ITGB4, ITGB5, ITGB6, ITGB7, ITGB8) + ITGA11 group (ITGA11, ITGA6, ITGA1, ITGA2, ITGA2B, ITGA3, ITGA4, ITGA5, ITGA7, ITGA9, ITGAE, ITGAL, ITGAV, ITGA10, ITGA8)
the complex of ITGB1 group + ITGA11 group -> FLNA/FLNB; TLN1/TLN2; VCL; PXN; ACTN1/ACTN4; FERMT2/FERMT1/FERMT3; the complex of PARVA/PARVB/PARVG + LIMS1/LIMS2 + ILK; PTK2; SRC
PXN -> ACTG1 group (ACTG1, ACTB, ACTRT3, 118077849 [ACTB_G1], 118083687 [ACTB_G1], 118084365 [ACTB_G1], 118085150 [ACTB_G1])
VCL -> ACTG1 group
TLN1/TLN2 -> ACTG1 group
FLNA/FLNB -> ACTG1 group
the complex of PARVA/PARVB/PARVG + LIMS1/LIMS2 + ILK -> ACTG1 group; ARHGEF6
ARHGEF6 -> RAC1/RAC2/RAC3; CDC42
CDC42 -> ACTG1 group (indirect effect)
RAC1/RAC2/RAC3 -> ACTG1 group (indirect effect)
ACTN1/ACTN4 -> ACTG1 group
SRC -> PIK3R1 group (PIK3R1, PIK3R2, PIK3R3, PIK3CD, PIK3CB, PIK3CA, 118095035 [PIK3CA_B_D])
PIK3R1 group -> AKT1/AKT3/AKT2 (indirect effect)
AKT1/AKT3/AKT2 -> MTOR (phosphorylation)
PTK2 -> PIK3R1 group
ILK -| GSK3B (phosphorylation)
ILK -> AKT1/AKT3/AKT2 (phosphorylation)
GSK3B -| CTNNB1 (phosphorylation)
CTNNB1 -> CCND1/CCND3 (indirect effect)
EGF group (EGF, VEGFC, VEGFD, HGF, IGF1, PDGFA, PDGFB, PGF, PDGFC, PDGFD, VEGFA, VEGFB) -> EGFR group (EGFR, ERBB2, FLT1, FLT4, IGF1R, KDR, MET, PDGFRA, PDGFRB, 118084151 [FLT1])
EGFR group --- NCK2
NCK2 --- LIMS1/LIMS2

Genes
PIK3CD (118087296): phosphatidylinositol 4,5-bisphosphate 3-kinase catalytic subunit delta isoform isoform X1 [K00922; EC 2.7.1.153]
PIK3CB (118093522): phosphatidylinositol 4,5-bisphosphate 3-kinase catalytic subunit beta isoform isoform X1 [K00922; EC 2.7.1.153]
PIK3CA (118093528): phosphatidylinositol 4,5-bisphosphate 3-kinase catalytic subunit alpha isoform isoform X1 [K00922; EC 2.7.1.153]
118095035: phosphatidylinositol 4,5-bisphosphate 3-kinase catalytic subunit alpha isoform-like isoform X1 [K00922; EC 2.7.1.153]
CTNNB1 (118091663): catenin beta-1 isoform X1 [K02105]
PIK3R1 (118077038): phosphatidylinositol 3-kinase regulatory subunit alpha isoform X1 [K02649]
PIK3R2 (118085906): phosphatidylinositol 3-kinase regulatory subunit beta [K02649]
PIK3R3 (118088990): phosphoinositide-3-kinase regulatory subunit alpha/beta/delta [K02649]
GSK3B (118097518): glycogen synthase kinase-3 beta isoform X1 [K03083; EC 2.7.11.26]
VWF (118096643): von Willebrand factor isoform X1 [K03900]
FGA (118083666): fibrinogen alpha chain [K03903]
FGB (118083667): fibrinogen beta chain [K03904]
FGG (118084401): fibrinogen gamma chain [K03905]
C3 (118097504): A.superbus venom factor 1-like [K03990]
LOC118097624 (118097624): venom factor-like isoform X1 [K03990]
EGF (118083713): pro-epidermal growth factor [K04357]
PDGFA (118092483): platelet-derived growth factor subunit A isoform X1 [K04359]
EGFR (118077665): epidermal growth factor receptor isoform X1 [K04361; EC 2.7.10.1]
PDGFRA (118083576): platelet-derived growth factor receptor alpha isoform X1 [K04363; EC 2.7.10.1]
RAC1 (118092637): ras-related C3 botulinum toxin substrate 1 isoform X1 [K04392]
CDC42 (118086883): cell division control protein 42 homolog isoform X1 [K04393]
FLNA (118075210): filamin-A isoform X1 [K04437]
AKT1 (118079987): RAC-alpha serine/threonine-protein kinase isoform X1 [K04456; EC 2.7.11.1]
AKT3 (118081845): RAC-gamma serine/threonine-protein kinase isoform X1 [K04456; EC 2.7.11.1]
AKT2 (118087137): RAC-beta serine/threonine-protein kinase [K04456; EC 2.7.11.1]
CCND1 (118085960): G1/S-specific cyclin-D1 [K04503]
THBS3 (118076040): thrombospondin-3 [K04659]
THBS4 (118076890): thrombospondin-4 [K04659]
THBS2 (118081924): thrombospondin-2 [K04659]
COMP (118085897): cartilage oligomeric matrix protein [K04659]
ERBB2 (118094199): receptor tyrosine-protein kinase erbB-2 [K05083; EC 2.7.10.1]
IGF1R (118092682): insulin-like growth factor 1 receptor [K05087; EC 2.7.10.1]
PDGFRB (118080419): platelet-derived growth factor receptor beta [K05089; EC 2.7.10.1]
118084151: vascular endothelial growth factor receptor kdr-like isoform X1 [K05096; EC 2.7.10.1]
FLT1 (118084634): vascular endothelial growth factor receptor 1 isoform X1 [K05096; EC 2.7.10.1]
FLT4 (118080415): vascular endothelial growth factor receptor 3 [K05097; EC 2.7.10.1]
KDR (118083754): vascular endothelial growth factor receptor 2 [K05098; EC 2.7.10.1]
MET (118090716): hepatocyte growth factor receptor [K05099; EC 2.7.10.1]
VEGFA (118081774): vascular endothelial growth factor A isoform X1 [K05448]
VEGFC (118083408): vascular endothelial growth factor C isoform X1 [K05449]
VEGFD (118085281): vascular endothelial growth factor D [K05449]
PDGFC (118083339): platelet-derived growth factor C [K05450]
PDGFD (118085232): platelet-derived growth factor D [K05450]
IGF1 (118091403): insulin-like growth factor I isoform X1 [K05459]
HGF (118091334): hepatocyte growth factor isoform X1 [K05460]
LAMC1 (118089318): laminin subunit gamma-1 [K05635]
LAMB1 (118090600): laminin subunit beta-1 [K05636]
LAMA2 (118082107): laminin subunit alpha-2 isoform X1 [K05637]
LAMA1 (118089983): laminin subunit alpha-1 isoform X1 [K05637]
118086674: B-cadherin-like [K05689]
118086675: cadherin-1-like [K05689]
118086676: cadherin-1-like isoform X1 [K05689]
118077849: actin, cytoplasmic 3-like [K05692]
ACTG1 (118079682): actin, cytoplasmic 2 [K05692]
118083687: actin, cytoplasmic 3-like [K05692]
118084365: actin, cytoplasmic 3-like [K05692]
118085150: actin, clone 302-like [K05692]
ACTB (118092538): actin, cytoplasmic 1 [K05692]
ACTRT3 (118093697): actin-related protein T3 [K05692]
ACTN1 (118084202): alpha-actinin-1 isoform X1 [K05699]
ACTN4 (118086401): alpha-actinin-4 isoform X1 [K05699]
VCL (118096635): vinculin isoform X1 [K05700]
SRC (118088466): proto-oncogene tyrosine-protein kinase Src [K05704; EC 2.7.10.2]
FN1 (118096795): fibronectin isoform X1 [K05717]
ITGAL (118094285): integrin alpha-L isoform X1 [K05718]
ITGB1 (118091757): integrin beta-1 isoform X1 [K05719]
PTK2 (118090037): focal adhesion kinase 1 isoform X1 [K05725; EC 2.7.10.2]
ARHGEF6 (118083813): rho guanine nucleotide exchange factor 6 [K05729]
PXN (118076054): paxillin isoform X1 [K05760]
COL1A2 (118091641): collagen alpha-2(I) chain isoform X1 [K06236]
COL1A1 (118095213): collagen alpha-1(I) chain isoform X1 [K06236]
COL4A6 (118078194): collagen alpha-6(IV) chain isoform X1 [K06237]
COL4A5 (118078195): collagen alpha-5(IV) chain isoform X1 [K06237]
COL4A2 (118082616): collagen alpha-2(IV) chain isoform X1 [K06237]
COL4A1 (118082618): collagen alpha-1(IV) chain isoform X1 [K06237]
COL4A3 (118093552): collagen alpha-3(IV) chain-like isoform X1 [K06237]
COL4A4 (118093553): collagen alpha-4(IV) chain isoform X1 [K06237]
LOC118091883 (118091883): collagen alpha-6(VI) chain-like isoform X1 [K06238]
LOC118091929 (118091929): collagen alpha-6(VI) chain-like isoform X1 [K06238]
COL6A6 (118091932): collagen alpha-6(VI) chain [K06238]
COL6A3 (118096892): collagen alpha-3(VI) chain isoform X1 [K06238]
COL6A1 (118097001): collagen alpha-1(VI) chain [K06238]
COL6A2 (118097009): collagen alpha-2(VI) chain isoform X1 [K06238]
LAMA5 (118089375): laminin subunit alpha-5 isoform X1 [K06240]
LAMA3 (118090295): laminin subunit alpha-3 isoform X1 [K06240]
LAMA4 (118082132): laminin subunit alpha-4 [K06241]
LAMB2 (118080881): laminin subunit beta-2 [K06243]
LOC118080882 (118080882): laminin, beta 2 [K06243]
LAMB3 (118088701): laminin subunit beta-3 isoform X1 [K06244]
LAMB4 (118090599): laminin subunit beta-4 isoform X1 [K06245]
LAMC2 (118089199): laminin subunit gamma-2 [K06246]
LAMC3 (118084234): laminin subunit gamma-3 [K06247]
CHAD (118079792): chondroadherin [K06248]
RELN (118090956): reelin isoform X1 [K06249; EC 3.4.21.-]
SPP1 (118083993): osteopontin [K06250]
VTN (118096921): vitronectin [K06251]
TNXB (118081109): tenascin-X isoform X1 [K06252]
TNC (118083847): tenascin isoform X1 [K06252]
TNN (118089159): tenascin-N [K06252]
TNR (118089160): tenascin-R [K06252]
IBSP (118084499): bone sialoprotein 2 [K06253]
TLN1 (118077115): talin-1 isoform X1 [K06271]
TLN2 (118092754): talin-2 isoform X1 [K06271]
ILK (118084895): integrin-linked protein kinase [K06272; EC 2.7.11.1]
PARVA (118086864): alpha-parvin isoform X1 [K06275]
PARVB (118096285): beta-parvin isoform X1 [K06275]
PARVG (118096600): gamma-parvin isoform X1 [K06275]
ITGB2 (118097130): integrin beta-2 [K06464]
ITGA2B (118095316): integrin alpha-IIb isoform X1 [K06476]
ITGA1 (118077109): integrin alpha-1 [K06480]
ITGA2 (118077139): integrin alpha-2 [K06481]
ITGA3 (118094604): integrin alpha-3 [K06482]
ITGA4 (118093906): integrin alpha-4 isoform X1 [K06483]
ITGA5 (118078121): integrin alpha-5 isoform X1 [K06484]
ITGA6 (118094664): integrin alpha-6 isoform X1 [K06485]
ITGAV (118093773): integrin alpha-V [K06487]
ITGB3 (118095102): integrin beta-3 [K06493]
ITGAE (118097228): integrin alpha-E [K06524]
ITGB4 (118079839): integrin beta-4 isoform X1 [K06525]
VCAM1 (118088867): vascular cell adhesion protein 1 isoform X1 [K06527]
ITGA7 (118079581): integrin alpha-7 isoform X1 [K06583]
ITGA8 (118091991): integrin alpha-8 isoform X1 [K06584]
ITGA9 (118092163): integrin alpha-9 isoform X1 [K06585]
ITGA10 (118076282): integrin alpha-10 isoform X1 [K06586]
ITGA11 (118093123): integrin alpha-11 [K06587]
ITGB5 (118091844): integrin beta-5 isoform X1 [K06588]
ITGB6 (118093376): integrin beta-6 isoform X1 [K06589]
ITGB7 (118076723): integrin beta-7 isoform X1 [K06590]
ITGB8 (118091799): integrin beta-8 isoform X1 [K06591]
MADCAM1 (118087154): mucosal vascular addressin cell adhesion molecule 1 [K06779]
NPNT (118083429): nephronectin [K06824]
FBN1 (118093304): fibrillin-1 isoform X1 [K06825]
MTOR (118085940): LOW QUALITY PROTEIN: serine/threonine-protein kinase mTOR [K07203; EC 2.7.11.1]
RAC2 (118091269): ras-related C3 botulinum toxin substrate 2 [K07860]
RAC3 (118079760): ras-related C3 botulinum toxin substrate 3 [K07861]
COL9A1 (118082338): collagen alpha-1(IX) chain isoform X1 [K08131]
COL9A2 (118088013): collagen alpha-2(IX) chain [K08131]
COL9A3 (118088425): collagen alpha-3(IX) chain [K08131]
CCND3 (118088329): G1/S-specific cyclin-D3 isoform X1 [K10152]
TGFB1 (118086683): transforming growth factor beta-1 proprotein [K13375]
THBS1 (118082968): thrombospondin-1 [K16857]
VEGFB (118076311): vascular endothelial growth factor B [K16858]
PGF (118081879): placenta growth factor [K16859]
FERMT1 (118082500): fermitin family homolog 1 [K17082]
FERMT2 (118076216): fermitin family homolog 2 isoform X1 [K17083]
FERMT3 (118076016): fermitin family homolog 3 [K17084]
PDGFB (118090974): platelet-derived growth factor subunit B isoform X1 [K17386]
COL2A1 (118079192): collagen alpha-1(II) chain isoform X1 [K19719]
NCK2 (118084810): NCK adaptor protein 2 [K19862]
LOC118084548 (118084548): dentin matrix acidic phosphoprotein 1 [K23328]
LIMS1 (118084723): LIM and senescent cell antigen-like-containing domain protein 1 isoform X1 [K23354]
LIMS2 (118093493): LIM and senescent cell antigen-like-containing domain protein 2 isoform X1 [K23354]
FRAS1 (118083477): extracelluar matrix protein FRAS1 [K23379]
LOC118088169 (118088169): FRAS1-related extracelluar matrix protein 1/2 [K23380]
FREM1 (118097674): FRAS1-related extracelluar matrix protein 1/2 [K23380]
DSPP (118083501): dentin sialophosphoprotein [K23573]
FLNB (118080725): filamin-B isoform X1 [K27392]
